Betaine biosynthesis via choline pathway in Sciurus vulgaris

Class: Amine and polyamine biosynthesis. Proteins placed by automatic annotation (unreviewed entries).

Sub-pathway: betaine aldehyde from choline (cytochrome c reductase route)
Step 1 of 1: choline dehydrogenase (EC 1.1.99.1). Genes: CHDH (A0A8D2D633)
  choline + A = betaine aldehyde + AH2 [RHEA:17433]
